# CRCP
Organism: Macaca mulatta

Ligands in cell-cell communication lists:
CALCA: listed by ConnectomeDB2025; inferred from the human pair; PMID 22315449